Tricarboxylic acid cycle in Sphingomonas spermidinifaciens

Class: Carbohydrate metabolism. Proteins placed by automatic annotation (unreviewed entries).

Sub-pathway: isocitrate from oxaloacetate
Step 1 of 2: citrate synthase (unknown stereospecificity) (EC 2.3.3.16); citrate (Si)-synthase (EC 2.3.3.1). Genes: gltA (COC42_00630, A0A2A4B5B7)
  oxaloacetate + acetyl-CoA + H2O = citrate + CoA + H(+) [RHEA:16845]
Step 2 of 2: aconitate hydratase (EC 4.2.1.3); 2-methylisocitrate dehydratase (EC 4.2.1.99). Genes: acnA (COC42_14805, A0A2A4B3N4)
  citrate = D-threo-isocitrate [RHEA:10336]
  (2S,3R)-3-hydroxybutane-1,2,3-tricarboxylate = 2-methyl-cis-aconitate + H2O [RHEA:17941]

Sub-pathway: succinate from succinyl-CoA (ligase route)
Step 1 of 1: succinate--CoA ligase (ADP-forming) (EC 6.2.1.5); succinate--CoA ligase (GDP-forming) (EC 6.2.1.4). Genes: sucD (COC42_14090, A0A2A4B3K3)
  succinate + ATP + CoA = succinyl-CoA + ADP + phosphate [RHEA:17661]
  GTP + succinate + CoA = succinyl-CoA + GDP + phosphate [RHEA:22120]
Step 1 of 1: succinate--CoA ligase (ADP-forming) (EC 6.2.1.5); succinate--CoA ligase (GDP-forming) (EC 6.2.1.4); malate--CoA ligase (EC 6.2.1.9). Genes: sucC (COC42_12890, A0A2A4B2M4)
  succinate + ATP + CoA = succinyl-CoA + ADP + phosphate [RHEA:17661]
  GTP + succinate + CoA = succinyl-CoA + GDP + phosphate [RHEA:22120]
  (S)-malate + ATP + CoA = (S)-malyl-CoA + ADP + phosphate [RHEA:26193]

Sub-pathway: fumarate from succinate (eukaryal route)
Step 1 of 1: succinate dehydrogenase (EC 1.3.5.1). Genes: COC42_14115 (A0A2A4B379), COC42_02525 (A0A2A4B681)
  a quinone + succinate = fumarate + a quinol [RHEA:40523]

Sub-pathway: (S)-malate from fumarate
Step 1 of 1: fumarate hydratase (EC 4.2.1.2). Genes: fumC (COC42_16335, A0A2A4B152)
  (S)-malate = fumarate + H2O [RHEA:12460]

Not placed at a step:
Other members. Genes: sdhD (COC42_02520, A0A2A4B6A4)
